L-arabinose degradation via L-ribulose in Planifilum fimeticola

Class: Carbohydrate degradation. Proteins placed by automatic annotation (unreviewed entries).

Sub-pathway: D-xylulose 5-phosphate from L-arabinose (bacterial route)
Step 1 of 3: L-arabinose isomerase (EC 5.3.1.4). Genes: araA (CLV97_102150, A0A2T0LIT3)
  beta-L-arabinopyranose = L-ribulose [RHEA:14821]
Step 2 of 3: ribulokinase (EC 2.7.1.16). Genes: araB (CLV97_102152, A0A2T0LIU0)
  L-ribulose + ATP = L-ribulose 5-phosphate + ADP + H(+) [RHEA:22072]
  D-ribulose + ATP = D-ribulose 5-phosphate + ADP + H(+) [RHEA:17601]
